Organism: Lotus japonicus
Source: PlantRegMap
Method: promoter scan with the factor's binding motif, no further support

Genes with the motif in their promoter (2004):
Lj2g3v2124920, Lj0g3v0089629, Lj0g3v0249879, Lj1g3v0785920, Lj5g3v0876070, Lj2g3v2220830, Lj0g3v0245679, Lj0g3v0040659, Lj1g3v2725020, Lj2g3v1035900, Lj0g3v0152159, Lj1g3v3944810, Lj4g3v2290310, Lj0g3v0070209, Lj0g3v0044959, Lj4g3v1287320, Lj4g3v0708650, Lj3g3v1666230, Lj1g3v2294890, Lj0g3v0016689, Lj0g3v0229239, Lj2g3v1002620, Lj0g3v0018629, Lj3g3v2809630, Lj4g3v2325810,
Lj4g3v2021650, Lj0g3v0149589, Lj4g3v0280830, Lj1g3v4895930, Lj4g3v0462490, Lj0g3v0086879, Lj0g3v0243789, Lj4g3v1289550, Lj0g3v0088729, Lj6g3v1302980, Lj0g3v0148089, Lj5g3v1598450, Lj0g3v0232009, Lj0g3v0192659, Lj0g3v0044969, Lj6g3v0925740, Lj1g3v2071040, Lj1g3v3329880, Lj4g3v1399850, Lj0g3v0174339, Lj0g3v0024069, Lj2g3v1984520, Lj5g3v1015790, Lj3g3v0462040, Lj0g3v0114059,
Lj2g3v0776990, Lj0g3v0039779, Lj6g3v1903460, Lj3g3v2995880, Lj0g3v0079229, Lj2g3v2426070, Lj4g3v3111700, Lj1g3v3024040, Lj1g3v0037750, Lj0g3v0003629, Lj0g3v0136109, Lj1g3v1785520, Lj4g3v2990140, Lj1g3v4717340, Lj4g3v2120490, Lj2g3v0043660, Lj0g3v0201679, Lj0g3v0056279, Lj0g3v0082629, Lj1g3v1147460, Lj1g3v3904140, Lj0g3v0105289, Lj1g3v2512640, Lj3g3v0964260, Lj3g3v0290600,
Lj6g3v0932370, Lj6g3v0452250, Lj1g3v3902470, Lj5g3v0085130, Lj0g3v0016319, Lj2g3v0945260, Lj3g3v2691770, Lj5g3v1873030, Lj2g3v1436630, Lj2g3v1468340, Lj1g3v4483750, Lj2g3v1010180, Lj6g3v1369690, Lj1g3v0426760, Lj6g3v0925760, Lj2g3v1034500, Lj3g3v1132660, Lj1g3v3244610, Lj1g3v5020740, Lj0g3v0221419, Lj4g3v0177600, Lj0g3v0251279, Lj2g3v2411380, Lj0g3v0020769, Lj5g3v0706430,
Lj0g3v0014429, Lj3g3v0948280, Lj6g3v0857940, Lj3g3v3363490, Lj1g3v0178910, Lj5g3v1003590, Lj0g3v0072839, Lj0g3v0134479, Lj5g3v1463400, Lj3g3v2210330, Lj3g3v0681850, Lj1g3v1091290, Lj4g3v1330080, Lj0g3v0237829, Lj6g3v1752940, Lj4g3v2225630, Lj2g3v2171880, Lj6g3v1931810, Lj0g3v0224679, Lj3g3v3026820, Lj6g3v2044480, Lj3g3v3765480, Lj0g3v0123559, Lj1g3v4765210, Lj3g3v1728970,
Lj1g3v5062630, Lj1g3v1479630, Lj5g3v1999020, Lj0g3v0162779, Lj4g3v1334830, Lj1g3v3943590, Lj4g3v2689670, Lj6g3v1078240, Lj2g3v0914310, Lj4g3v1893120, Lj0g3v0146409, Lj0g3v0037489, Lj3g3v1011100, Lj4g3v1535150, Lj2g3v1438500, Lj2g3v0694690, Lj0g3v0226899, Lj2g3v3104840, Lj1g3v4594340, Lj0g3v0115599, Lj4g3v2642130, Lj6g3v1602960, Lj0g3v0284499, Lj0g3v0042289, Lj2g3v2304800,
Lj2g3v0911870, Lj4g3v2689690, Lj4g3v1514840, Lj0g3v0113029, Lj1g3v4931700, Lj2g3v0402990, Lj3g3v1527720, Lj1g3v3063890, Lj0g3v0084449, Lj0g3v0208689, Lj0g3v0247929, Lj1g3v2583450, Lj0g3v0273559, Lj1g3v3330500, Lj0g3v0014969, Lj0g3v0042469, Lj1g3v1182110, Lj0g3v0057609, Lj4g3v0450260, Lj0g3v0240259, Lj3g3v3701240, Lj1g3v0604990, Lj0g3v0125779, Lj2g3v1984330, Lj0g3v0012459,
Lj3g3v1059100, Lj6g3v0815780, Lj0g3v0022259, Lj0g3v0111019, Lj0g3v0118129, Lj0g3v0270569, Lj6g3v0920730, Lj1g3v4578680, Lj1g3v1476260, Lj1g3v2126090, Lj2g3v1670770, Lj2g3v3106040, Lj1g3v2068860, Lj5g3v1949710, Lj0g3v0166559, Lj5g3v0962500, Lj3g3v1728960, Lj1g3v3960340, Lj0g3v0207749, Lj1g3v2582310, Lj0g3v0071819, Lj0g3v0195899, Lj0g3v0190959, Lj0g3v0175679, Lj0g3v0143329,
Lj6g3v2006390, Lj1g3v3137900, Lj6g3v0792120, Lj6g3v1972260, Lj5g3v0746950, Lj6g3v1946310, Lj1g3v1181850, Lj0g3v0287809, Lj5g3v0878360, Lj1g3v1820990, Lj5g3v0612090, Lj0g3v0061489, Lj4g3v0512340, Lj0g3v0062469, Lj4g3v1273690, Lj0g3v0117679, Lj1g3v4578660, Lj1g3v1090950, Lj1g3v2953730, Lj1g3v0261690, Lj0g3v0118209, Lj0g3v0040149, Lj4g3v2731580, Lj6g3v1382410, Lj5g3v0876080,
Lj1g3v0984420, Lj2g3v1438390, Lj1g3v4106900, Lj6g3v1513780, Lj4g3v1108250, Lj3g3v0397420, Lj5g3v0526420, Lj1g3v0786140, Lj0g3v0157049, Lj3g3v3155110, Lj2g3v0286960, Lj0g3v0258219, Lj3g3v1953340, Lj0g3v0062069, Lj2g3v3223900, Lj4g3v1329070, Lj0g3v0046409, Lj4g3v0336140, Lj5g3v1811420, Lj0g3v0188919, Lj0g3v0202989, Lj0g3v0003579, Lj4g3v3061490, Lj5g3v1498250, Lj5g3v0841160,
Lj0g3v0093169, Lj2g3v2535450, Lj0g3v0095559, Lj0g3v0185349, Lj2g3v2002570, Lj6g3v1880390, Lj1g3v1079460, Lj1g3v2512650, Lj4g3v0768430, Lj1g3v0841470, Lj4g3v1153130, Lj4g3v1880220, Lj6g3v2017350, Lj0g3v0046789, Lj1g3v4484110, Lj0g3v0178359, Lj5g3v1412950, Lj4g3v1287260, Lj6g3v0802140, Lj6g3v1824240, Lj0g3v0131659, Lj2g3v1649210, Lj1g3v1853310, Lj0g3v0236199, Lj3g3v0397090,
Lj1g3v1785510, Lj0g3v0164209, Lj5g3v0780780, Lj0g3v0249249, Lj3g3v2249330, Lj4g3v1288500, Lj2g3v0533490, Lj5g3v1497900, Lj0g3v0004059, Lj5g3v0975520, Lj3g3v0950860, Lj0g3v0075699, Lj2g3v2447140, Lj4g3v2823360, Lj6g3v0927620, Lj0g3v0012389, Lj4g3v0450990, Lj1g3v2625970, Lj0g3v0156429, Lj0g3v0095709, Lj0g3v0056289, Lj1g3v0415770, Lj2g3v0777410, Lj0g3v0077239, Lj0g3v0003519,
Lj0g3v0011039, Lj2g3v0632030, Lj3g3v0424030, Lj3g3v0755160, Lj0g3v0202389, Lj0g3v0240589, Lj4g3v0962150, Lj3g3v1933100, Lj5g3v1004200, Lj2g3v1803070, Lj4g3v2728260, Lj1g3v5020730, Lj0g3v0167509, Lj6g3v0156150, Lj4g3v1629950, Lj4g3v0153920, Lj4g3v2604370, Lj2g3v2736530, Lj0g3v0156039, Lj3g3v3747850, Lj1g3v3608410, Lj6g3v1916140, Lj2g3v0694760, Lj2g3v0216910, Lj1g3v1582530,
Lj0g3v0242819, Lj1g3v1399260, Lj0g3v0080499, Lj0g3v0206399, Lj1g3v4614440, Lj2g3v1277630, Lj0g3v0016839, Lj2g3v1203420, Lj0g3v0085069, Lj0g3v0048669, Lj0g3v0246209, Lj1g3v3329120, Lj0g3v0267729, Lj3g3v0927090, Lj0g3v0003599, Lj2g3v0435490, Lj1g3v1929140, Lj0g3v0045739, Lj6g3v0098530, Lj3g3v0449880, Lj5g3v0975940, Lj6g3v1918260, Lj2g3v0276650, Lj1g3v0261800, Lj6g3v0217210,
Lj5g3v2147200, Lj5g3v1131830, Lj5g3v1315650, Lj2g3v1968420, Lj4g3v0462740, Lj0g3v0206039, Lj0g3v0225129, Lj2g3v1200010, Lj1g3v0244700, Lj2g3v1984530, Lj2g3v2002520, Lj3g3v1529150, Lj0g3v0216599, Lj5g3v1605680, Lj0g3v0276589, Lj0g3v0191909, Lj5g3v1598440, Lj4g3v2775600, Lj0g3v0128239, Lj0g3v0263909, Lj6g3v1088830, Lj5g3v0975670, Lj0g3v0016799, Lj0g3v0071259, Lj3g3v3085530,
Lj0g3v0149229, Lj3g3v1865960, Lj0g3v0096239, Lj3g3v0755760, Lj1g3v4290130, Lj5g3v0712200, Lj1g3v4647630, Lj0g3v0084489, Lj3g3v0424080, Lj3g3v3087210, Lj0g3v0094589, Lj4g3v0341260, Lj2g3v1337700, Lj2g3v1024240, Lj5g3v0539860, Lj3g3v2477660, Lj0g3v0055149, Lj2g3v2509010, Lj1g3v5061310, Lj5g3v0615240, Lj5g3v0468090, Lj5g3v2154990, Lj0g3v0039309, Lj2g3v1902050, Lj1g3v2036660,
Lj2g3v0777400, Lj5g3v0278010, Lj0g3v0172499, Lj4g3v1273670, Lj2g3v0286920, Lj1g3v0593590, Lj4g3v1345750, Lj1g3v4434220, Lj5g3v1595250, Lj1g3v1625440, Lj3g3v0323390, Lj5g3v1131820, Lj3g3v2441850, Lj6g3v0927640, Lj5g3v0871960, Lj4g3v0668280, Lj0g3v0047569, Lj2g3v1338960, Lj1g3v3021000, Lj0g3v0186549, Lj3g3v0669150, Lj3g3v1451440, Lj0g3v0143869, Lj0g3v0107059, Lj0g3v0012499,
Lj4g3v2376240, Lj2g3v1649160, Lj3g3v1982310, Lj4g3v2858480, Lj6g3v0815710, Lj2g3v3007410, Lj0g3v0009019, Lj4g3v2313590, Lj1g3v3765030, Lj3g3v1953350, Lj1g3v2482430, Lj4g3v2742800, Lj6g3v1589750, Lj5g3v0529260, Lj0g3v0003509, Lj4g3v0462630, Lj1g3v1525840, Lj1g3v0605150, Lj1g3v2447050, Lj0g3v0036689, Lj0g3v0255749, Lj1g3v0411260, Lj0g3v0269689, Lj6g3v2218870, Lj2g3v2017420,
Lj1g3v0569190, Lj3g3v2576910, Lj3g3v0424040, Lj0g3v0151099, Lj0g3v0179579, Lj1g3v4275440, Lj1g3v0514350, Lj0g3v0111939, Lj6g3v1078000, Lj1g3v4516080, Lj0g3v0016849, Lj3g3v1145990, Lj3g3v0462240, Lj0g3v0034669, Lj0g3v0257049, Lj0g3v0205609, Lj5g3v1131870, Lj4g3v0975510, Lj0g3v0077759, Lj0g3v0161259, Lj2g3v1130610, Lj0g3v0024289, Lj1g3v0268780, Lj3g3v0139610, Lj6g3v0773850,
Lj4g3v1334730, Lj1g3v4790850, Lj0g3v0024039, Lj1g3v4578690, Lj0g3v0043689, Lj0g3v0217149, Lj0g3v0038169, Lj3g3v1993730, Lj5g3v0612060, Lj3g3v2247210, Lj4g3v0280890, Lj2g3v1201240, Lj0g3v0242779, Lj5g3v2099660, Lj2g3v0276550, Lj2g3v1378760, Lj0g3v0221449, Lj0g3v0096219, Lj1g3v0898710, Lj2g3v1242420, Lj2g3v0635930, Lj4g3v1286110, Lj2g3v1647790, Lj1g3v3902530, Lj5g3v1015070,
Lj0g3v0187749, Lj0g3v0181849, Lj0g3v0171869, Lj1g3v3268860, Lj0g3v0197109, Lj5g3v0670430, Lj1g3v2628740, Lj1g3v3891840, Lj0g3v0048809, Lj1g3v3381320, Lj4g3v2214970, Lj3g3v0461970, Lj1g3v4516010, Lj2g3v3104800, Lj3g3v1404110, Lj3g3v1423960, Lj2g3v2659340, Lj0g3v0267249, Lj2g3v3104820, Lj0g3v0275979, Lj0g3v0270549, Lj1g3v0162420, Lj6g3v1752980, Lj2g3v2087860, Lj3g3v0965760,
Lj0g3v0191109, Lj5g3v2297810, Lj0g3v0263469, Lj1g3v4998430, Lj0g3v0140169, Lj0g3v0200259, Lj6g3v0607200, Lj0g3v0188139, Lj1g3v1290470, Lj2g3v2089550, Lj6g3v0040200, Lj3g3v2822220, Lj0g3v0011409, Lj2g3v1647690, Lj3g3v0966010, Lj1g3v4404430, Lj0g3v0264949, Lj1g3v5034570, Lj0g3v0118669, Lj0g3v0179999, Lj0g3v0114679, Lj3g3v0965770, Lj2g3v2146080, Lj1g3v1219010, Lj3g3v0681750,
Lj1g3v0786390, Lj3g3v1113670, Lj4g3v0336620, Lj6g3v1931500, Lj0g3v0073199, Lj0g3v0119269, Lj3g3v0948960, Lj4g3v1108350, Lj3g3v2247190, Lj1g3v1650210, Lj3g3v2027240, Lj0g3v0119369, Lj1g3v0984130, Lj6g3v0045640, Lj0g3v0253309, Lj0g3v0063059, Lj1g3v1526260, Lj3g3v1542460, Lj0g3v0015089, Lj5g3v2264070, Lj1g3v2940660, Lj6g3v2274970, Lj1g3v3404300, Lj5g3v2182130, Lj0g3v0190859,
Lj0g3v0040649, Lj2g3v0632460, Lj0g3v0158569, Lj0g3v0174089, Lj0g3v0163329, Lj5g3v0942040, Lj5g3v0539760, Lj3g3v1983400, Lj5g3v0278020, Lj0g3v0277359, Lj0g3v0270519, Lj5g3v1004340, Lj6g3v1008090, Lj5g3v0615770, Lj2g3v2904610, Lj3g3v1729150, Lj1g3v0415990, Lj6g3v1946460, Lj4g3v2058320, Lj1g3v0786380, Lj0g3v0218739, Lj1g3v3446440, Lj3g3v0338950, Lj0g3v0235069, Lj1g3v4287670,
Lj1g3v2265100, Lj3g3v3200810, Lj5g3v1601790, Lj6g3v1880050, Lj1g3v4093530, Lj4g3v3114590, Lj4g3v1334980, Lj4g3v2093720, Lj3g3v1855790, Lj0g3v0073619, Lj1g3v0705210, Lj4g3v1345760, Lj3g3v3338450, Lj4g3v1034370, Lj5g3v0405020, Lj4g3v2916520, Lj0g3v0221889, Lj3g3v0668980, Ljmitog3v0000780, Lj6g3v0040360, Lj4g3v1999870, Lj0g3v0244169, Lj1g3v1821010, Lj1g3v0261680, Lj5g3v1003840,
Lj0g3v0048489, Lj0g3v0103449, Lj4g3v0768440, Lj2g3v1647680, Lj1g3v4875750, Lj0g3v0175059, Lj2g3v1659400, Lj0g3v0007189, Lj0g3v0066069, Lj0g3v0179919, Lj0g3v0205619, Lj4g3v2093710, Lj0g3v0211909, Lj4g3v2754310, Lj4g3v1083850, Lj1g3v2994490, Lj0g3v0083009, Lj3g3v3639070, Lj1g3v4994140, Lj1g3v0604870, Lj4g3v2313610, Lj0g3v0019939, Lj2g3v1415080, Lj1g3v1303690, Lj0g3v0035609,
Lj4g3v1261370, Lj4g3v1683190, Lj0g3v0242919, Lj6g3v2041890, Lj1g3v1222330, Lj2g3v2688000, Lj1g3v4328820, Lj3g3v0290260, Lj0g3v0060689, Lj6g3v0575160, Lj3g3v2906220, Lj0g3v0273199, Lj1g3v3329760, Lj1g3v2482440, Lj3g3v1670360, Lj2g3v2002510, Lj5g3v0471380, Lj1g3v4106970, Lj1g3v3975290, Lj3g3v2027260, Lj0g3v0097039, Lj3g3v2362140, Lj0g3v0091529, Lj6g3v1887900, Lj3g3v2575650,
Lj0g3v0192899, Lj1g3v2584520, Lj5g3v0659850, Lj0g3v0082789, Lj3g3v0397200, Lj0g3v0017389, Lj6g3v1089030, Lj1g3v3903110, Lj4g3v1316250, Lj1g3v0250120, Lj0g3v0226399, Lj0g3v0018109, Lj2g3v3338970, Lj3g3v2296580, Lj2g3v1659330, Lj2g3v0777000, Lj6g3v1880020, Lj0g3v0127149, Lj0g3v0062009, Lj4g3v1329870, Lj4g3v1388910, Lj4g3v2605840, Lj4g3v0962140, Lj1g3v1514800, Lj4g3v0189720,
Lj4g3v1107670, Lj1g3v0130050, Lj4g3v2250350, Lj0g3v0103549, Lj1g3v2608090, Lj1g3v1785670, Lj0g3v0109379, Lj0g3v0038429, Lj0g3v0044629, Lj0g3v0039939, Lj3g3v1665660, Lj3g3v1876250, Lj6g3v1078040, Lj0g3v0159769, Lj4g3v2604660, Lj0g3v0199499, Lj0g3v0011049, Lj1g3v3300030, Lj0g3v0206849, Lj3g3v2320500, Lj5g3v0616240, Lj4g3v1331710, Lj4g3v2002950, Lj1g3v3329700, Lj0g3v0083469,
Lj4g3v0513470, Lj0g3v0060629, Lj0g3v0056769, Lj0g3v0262229, Lj4g3v0654610, Lj1g3v0984140, Lj0g3v0039339, Lj5g3v1806990, Lj1g3v0450210, Lj6g3v2017410, Lj1g3v4215500, Lj1g3v1303770, Lj4g3v0772160, Lj1g3v2172900, Lj0g3v0081819, Lj0g3v0010099, Lj2g3v0690100, Lj0g3v0280459, Lj0g3v0225969, Lj0g3v0284119, Lj4g3v1316100, Lj6g3v0830410, Lj0g3v0194689, Lj0g3v0077199, Lj2g3v1538410,
Lj0g3v0255759, Lj5g3v1004210, Lj4g3v1388980, Lj0g3v0236599, Lj2g3v1172470, Lj0g3v0163229, Lj4g3v1107640, Lj0g3v0137839, Lj1g3v3975500, Lj5g3v0109840, Lj4g3v0484860, Lj1g3v0593580, Lj4g3v0496780, Lj4g3v1332980, Lj1g3v3975230, Lj0g3v0129779, Ljmitog3v0000240, Lj3g3v2851300, Lj3g3v0273570, Lj6g3v0437170, Lj1g3v3103850, Lj1g3v4921060.3, Lj1g3v2096060, Lj1g3v1079060, Lj5g3v0670920,
Lj0g3v0014189, Lj3g3v2693370, Lj4g3v1234910, Lj0g3v0241789, Lj0g3v0071529, Lj3g3v0948640, Lj0g3v0131539, Lj0g3v0032269, Lj1g3v1650250, Lj5g3v1538670, Lj1g3v0935430, Lj2g3v1903240, Lj3g3v3189650, Lj2g3v1199970, Lj0g3v0012149, Lj0g3v0177979, Lj1g3v3974920, Lj5g3v1176880, Lj2g3v0205580, Lj2g3v2278550, Lj1g3v1815520, Lj0g3v0045419, Lj4g3v0446740, Lj0g3v0278669, Lj4g3v2214800,
Lj0g3v0003619, Lj3g3v3028980, Lj4g3v1107780, Lj0g3v0204539, Lj6g3v2081380, Lj0g3v0022679, Lj4g3v1894390, Lj4g3v1090660, Lj4g3v1108230, Lj3g3v2920920, Lj0g3v0124809, Lj3g3v3639640, Lj0g3v0001709, Lj0g3v0278429, Lj0g3v0067379, Lj3g3v1527600, Lj1g3v1786300, Lj0g3v0235859, Lj4g3v0280910, Lj0g3v0168679, Lj0g3v0171749, Lj2g3v1550180, Lj3g3v1953300, Lj2g3v1989240, Lj0g3v0172489,
Lj0g3v0220749, Lj0g3v0077699, Lj0g3v0211889, Lj2g3v1438380, Lj3g3v0549650, Lj1g3v0841610, Lj1g3v0261900, Lj4g3v2527080, Lj0g3v0021979, Lj1g3v1599130, Lj4g3v2093740, Lj0g3v0285849, Lj4g3v2376210, Lj5g3v0523180, Lj6g3v1812140, Lj0g3v0285069, Lj3g3v3245280, Lj6g3v0727890, Lj0g3v0158779, Lj0g3v0231059, Lj4g3v1107660, Lj1g3v4516150, Lj1g3v4340030, Lj6g3v2168630, Lj2g3v2534440,
Lj1g3v1480650, Lj2g3v1277580, Lj2g3v0945270, Lj4g3v3114640, Lj1g3v1385270, Lj2g3v1984620, Lj1g3v4578650, Lj4g3v0575520, Lj2g3v1644370, Lj0g3v0044949, Lj0g3v0159179, Lj4g3v2819970, Lj3g3v0755220, Lj0g3v0224039, Lj2g3v1705480, Lj1g3v2325640, Lj1g3v1820920, Lj0g3v0010029, Lj4g3v0450250, Lj5g3v1959100, Lj1g3v3891750, Lj0g3v0278739, Lj0g3v0097709, Lj4g3v0485920, Lj5g3v0931470,
Lj2g3v0025850, Lj6g3v1753300, Lj5g3v0878290, Lj0g3v0221599, Lj0g3v0190179, Lj0g3v0163219, Lj3g3v3363510, Lj4g3v0620240, Lj4g3v2882040, Lj4g3v0972330, Lj1g3v1091410, Lj1g3v2633980, Lj0g3v0221779, Lj0g3v0055159, Lj0g3v0139999, Lj6g3v1077150, Lj0g3v0274519, Lj1g3v2838120, Lj4g3v2020440, Lj3g3v0424150, Lj0g3v0243089, Lj6g3v1559300, Lj1g3v1526070, Lj0g3v0258109, Lj0g3v0223939,
Lj6g3v0437400, Lj2g3v1242410, Lj1g3v0764470, Lj0g3v0018089, Lj0g3v0111549, Lj4g3v2379450, Lj0g3v0082609, Lj3g3v2737570, Lj3g3v1297300, Lj0g3v0016089, Lj5g3v0404870, Lj0g3v0164799, Lj2g3v2736520, Lj1g3v4118240, Lj1g3v3182280, Lj4g3v0385760, Lj5g3v0658330, Lj2g3v2647190, Lj0g3v0151939, Lj2g3v1984670, Lj5g3v0780720, Lj2g3v1499250, Lj4g3v2375030, Lj4g3v0177540, Lj0g3v0045359,
Lj0g3v0259949, Lj0g3v0036629, Lj0g3v0087189, Lj1g3v1788100, Lj4g3v0680880, Lj0g3v0061549, Lj0g3v0141079, Lj2g3v0040420, Lj1g3v3289920, Lj2g3v2279580, Lj0g3v0016809, Lj0g3v0021059, Lj0g3v0083379, Lj1g3v0785840, Lj5g3v0975610, Lj1g3v3932460, Lj4g3v0619920, Lj4g3v1328890, Lj5g3v0380020, Lj4g3v0620230, Lj0g3v0257639, Lj3g3v0797330, Lj3g3v3312880, Lj0g3v0235759, Lj2g3v1468020,
Lj0g3v0022359, Lj0g3v0110919, Lj1g3v0726930, Lj0g3v0059349, Lj0g3v0061609, Lj5g3v0402730, Lj0g3v0085079, Lj5g3v0296060, Lj0g3v0018639, Lj3g3v0339240, Lj0g3v0060299, Lj2g3v0677970, Lj6g3v1446640, Lj4g3v0643880, Lj2g3v1022110, Lj0g3v0193719, Lj0g3v0046629, Lj0g3v0127759, Lj1g3v0162460, Lj0g3v0244119, Lj3g3v2948590, Lj5g3v1167380, Lj3g3v0932390, Lj2g3v1129570, Lj0g3v0243459,
Lj6g3v0802330, Lj2g3v2878310, Lj0g3v0013119, Lj1g3v3690350, Lj0g3v0282849, Lj1g3v0898800, Lj4g3v2141360, Lj4g3v2404380, Lj1g3v2095980, Lj1g3v4554620, Lj0g3v0080489, Lj1g3v3218100, Lj4g3v0998990, Lj0g3v0278819, Lj1g3v0450150, Lj4g3v1273410, Lj0g3v0198449, Lj1g3v0318010, Lj0g3v0284429, Lj5g3v0747110, Lj5g3v0817560, Lj0g3v0116419, Lj3g3v1527730, Lj2g3v1203410, Lj0g3v0207579,
Lj4g3v1201960, Lj2g3v2377010, Lj2g3v1255060, Lj0g3v0245059, Lj1g3v4252320, Lj6g3v0204690, Lj4g3v1037690, Lj5g3v0921280, Lj4g3v0462500, Lj0g3v0207289, Lj2g3v0636190, Lj5g3v0931460, Lj3g3v1631900, Lj6g3v0098500, Lj1g3v4729010, Lj0g3v0213239, Lj0g3v0000729, Lj4g3v2373750, Lj3g3v2693360, Lj6g3v0156040, Lj0g3v0184359, Lj0g3v0272959, Lj2g3v1415010, Lj4g3v0680890, Lj0g3v0165369,
Lj0g3v0206309, Lj2g3v1069210, Lj0g3v0249309, Lj0g3v0040109, Lj0g3v0130669, Lj1g3v4753230, Lj0g3v0263189, Lj3g3v2480960, Lj2g3v0609610, Lj1g3v4959920, Lj1g3v2127320, Lj2g3v2001570, Lj6g3v1692940, Lj0g3v0199599, Lj6g3v1491470, Lj5g3v0308400, Lj6g3v1629750, Lj1g3v0987690, Lj2g3v0194400, Lj0g3v0171889, Lj0g3v0111109, Lj4g3v0669730, Lj2g3v1659240, Lj0g3v0256509, Lj0g3v0061289,
Lj5g3v0616010, Lj0g3v0106209, Lj4g3v1388300, Lj3g3v1770820, Lj0g3v0181859, Lj4g3v0654320, Lj4g3v2742940, Lj0g3v0095069, Lj1g3v4435500, Lj0g3v0105659, Lj6g3v0647470, Lj0g3v0076239, Lj0g3v0146429, Lj1g3v1318250, Lj0g3v0047959, Lj0g3v0279439, Lj5g3v0508140, Lj4g3v1335130, Lj5g3v0670090, Lj4g3v1333090, Lj0g3v0035529, Lj2g3v0855260, Lj0g3v0227639, Lj6g3v0561830, Lj2g3v0306510,
Lj4g3v1234900, Lj2g3v1550010, Lj1g3v1991560, Lj1g3v4804110, Lj3g3v0489480, Lj4g3v1286150, Lj3g3v3247350, Lj0g3v0123139, Lj1g3v4804130, Lj0g3v0163449, Lj3g3v1790330, Lj5g3v2298240, Lj3g3v1790340, Lj4g3v1316230, Lj6g3v0920380, Lj0g3v0043519, Lj0g3v0032479, Lj6g3v0623120, Lj5g3v2099670, Lj0g3v0118019, Lj2g3v0777440, Lj0g3v0226359, Lj2g3v1984480, Lj1g3v1720220, Lj1g3v3542700,
Lj3g3v1487030, Lj2g3v0371750, Lj1g3v1931350, Lj3g3v0612690, Lj0g3v0056749, Lj5g3v0196900, Lj1g3v0318700, Lj1g3v4590980, Lj4g3v3113170, Lj1g3v2898480, Lj5g3v0878350, Lj3g3v2520050, Lj1g3v3847000, Lj0g3v0278139, Lj1g3v0984170, Lj0g3v0248599, Lj0g3v0278649, Lj4g3v0998940, Lj0g3v0211569, Lj0g3v0265569, Lj5g3v2060710, Lj1g3v2036710, Lj1g3v1720080, Lj5g3v0975810, Lj1g3v4081870,
Lj5g3v0433710, Lj1g3v0095070, Lj0g3v0032649, Lj1g3v4554600, Lj0g3v0048059, Lj0g3v0164039, Lj3g3v1297040, Lj0g3v0151489, Lj0g3v0162399, Lj0g3v0238499, Lj0g3v0202859, Lj0g3v0024899, Lj0g3v0201979, Lj2g3v1803080, Lj0g3v0073409, Lj4g3v1427520, Lj2g3v2001530, Lj1g3v0128890, Lj0g3v0082199, Lj1g3v2039850, Lj1g3v0775710, Lj1g3v3975150, Lj5g3v2264080, Lj0g3v0187179, Lj0g3v0185259,
Lj0g3v0043199, Lj0g3v0183379, Lj5g3v0681050, Lj3g3v3237960.2, Lj6g3v1077340, Lj4g3v0244030, Lj1g3v0318610, Lj4g3v1388470, Lj0g3v0099019, Lj0g3v0043839, Lj0g3v0177019, Lj2g3v0044840, Lj6g3v1984660, Lj6g3v1088890, Lj2g3v2677990, Lj0g3v0126939, Lj1g3v2512610, Lj0g3v0175149, Lj1g3v1091330, Lj6g3v0183680, Lj2g3v2002930, Lj5g3v1999010, Lj1g3v1638760, Lj0g3v0043679, Lj4g3v1108240,
Lj0g3v0262169, Lj2g3v2704420, Lj2g3v2364690, Lj3g3v2027190, Lj2g3v1155260, Lj0g3v0217159, Lj0g3v0105399, Lj5g3v1014540, Lj0g3v0000339, Lj5g3v0255590, Lj1g3v4118230, Lj2g3v0045000, Lj1g3v4483870, Lj0g3v0194679, Lj0g3v0199289, Lj5g3v0290710, Lj0g3v0006959, Lj1g3v0318600, Lj4g3v0985590, Lj5g3v0422380, Lj4g3v2371610, Lj1g3v0476730, Lj5g3v1697560, Lj1g3v3767090, Lj6g3v1215020,
Lj5g3v2060750, Lj5g3v2123610, Lj0g3v0077129, Lj4g3v2215490, Lj2g3v1932950, Lj3g3v2319430, Lj0g3v0190129, Lj1g3v4691480, Lj2g3v1836080, Lj2g3v1985380, Lj6g3v2156550, Lj5g3v0108780, Lj5g3v1117230, Lj6g3v0773860, Lj2g3v3104810, Lj5g3v1628990, Lj1g3v0841530, Lj3g3v2040160, Lj5g3v1004430, Lj1g3v0174720, Lj3g3v0755300, Lj0g3v0160019, Lj6g3v0180310, Lj2g3v0571620, Lj5g3v1131880,
Lj6g3v1249610, Lj3g3v1670370, Lj5g3v1014990, Lj0g3v0020659, Lj6g3v0607130, Lj3g3v0755330, Lj0g3v0250209, Lj2g3v1338930, Lj0g3v0060429, Lj2g3v1836110, Lj0g3v0249379, Lj0g3v0033529, Lj0g3v0070239, Lj4g3v0153730, Lj0g3v0231449, Lj3g3v1101670, Lj6g3v0830420, Lj0g3v0094099, Lj1g3v0786100, Lj0g3v0206869, Lj1g3v3891880, Lj4g3v1983410, Lj6g3v2204860, Lj0g3v0084399, Lj0g3v0231829,
Lj2g3v2001410, Lj3g3v1527610, Lj0g3v0284419, Lj3g3v0950400, Lj2g3v1022770, Lj0g3v0096139, Lj4g3v0256440, Lj2g3v2676970, Lj3g3v0754850, Lj0g3v0278749, Lj0g3v0245699, Lj5g3v0123230, Lj0g3v0199969, Lj0g3v0241179, Lj5g3v0085050, Lj2g3v1963030, Lj2g3v2135980, Lj0g3v0166619, Lj1g3v4807590, Lj4g3v1332940, Lj0g3v0285019, Lj4g3v2962370, Lj0g3v0141059, Lj4g3v3113490, Lj0g3v0275489,
Lj2g3v1734630, Lj1g3v0725800, Lj5g3v1017000, Lj4g3v2827880, Lj5g3v1015110, Lj0g3v0146159, Lj1g3v3833700, Lj1g3v0318820, Lj0g3v0078969, Lj5g3v0615650, Lj0g3v0057649, Lj1g3v0450200, Lj2g3v2002750, Lj4g3v0000090, Lj2g3v2221850, Lj4g3v0816850, Lj1g3v1364470, Lj0g3v0189939, Lj5g3v0712250, Lj1g3v4578470, Lj3g3v0424010, Lj2g3v0044960, Lj0g3v0093159, Lj5g3v0659400, Lj3g3v0307970,
Lj0g3v0160189, Lj2g3v0248730, Lj1g3v3390110, Lj2g3v1020050, Lj0g3v0160489, Lj4g3v0654550, Lj0g3v0122719, Lj6g3v0927450, Lj0g3v0263359, Lj0g3v0198339, Lj5g3v2237570, Lj0g3v0071519, Lj4g3v1316090, Lj0g3v0011419, Lj0g3v0023679, Lj3g3v2483040, Lj0g3v0073059, Lj0g3v0230809, Lj3g3v0896950, Lj3g3v2247070, Lj1g3v3948180, Lj0g3v0270539, Lj4g3v1189720, Lj1g3v1649060, Lj0g3v0035559,
Lj1g3v4515530, Lj1g3v2671450, Lj5g3v0112010, Lj4g3v0483980, Lj2g3v0919470, Lj1g3v4484090, Lj2g3v1058180, Lj1g3v4093260, Lj0g3v0218999, Lj3g3v2315210, Lj3g3v2027530, Lj0g3v0006649, Lj0g3v0258959, Lj5g3v1605670, Lj0g3v0093609, Lj2g3v2659330, Lj5g3v1498260, Lj1g3v1788080, Lj3g3v0950350, Lj0g3v0156869, Lj5g3v1004170, Lj5g3v0508330, Lj0g3v0097619, Lj3g3v1953320, Lj2g3v0892270,
Lj4g3v0485930, Lj1g3v1380890, Lj2g3v3106340, Lj3g3v0428730, Lj1g3v3948230, Lj5g3v2099620, Lj4g3v0408340, Lj0g3v0003589, Lj5g3v1353000, Lj5g3v0278030, Lj2g3v0000040, Lj3g3v1355880, Lj0g3v0184659, Lj3g3v1527640, Lj1g3v1091400, Lj2g3v1468190, Lj2g3v3209620, Lj0g3v0237029, Lj4g3v0684190, Lj4g3v2314750, Lj0g3v0275909, Lj4g3v0423060, Lj5g3v1174600, Lj0g3v0270139, Lj5g3v1355040,
Lj5g3v0391460, Lj6g3v0925750, Lj6g3v0326410, Lj3g3v0938080, Lj0g3v0218649, Lj5g3v1131940, Lj5g3v0870840, Lj3g3v0950200, Lj0g3v0123439, Lj4g3v0341140, Lj0g3v0247349, Lj0g3v0184759, Lj0g3v0154849, Lj1g3v3646370, Lj0g3v0099489, Lj0g3v0061299, Lj1g3v4340040, Lj0g3v0146659, Lj4g3v0524570, Lj4g3v2527090, Lj0g3v0003489, Lj6g3v0462400, Lj0g3v0005059, Lj0g3v0071539, Lj6g3v0937000,
Lj3g3v3711290, Lj0g3v0134099, Lj1g3v4226700, Lj1g3v1798870, Lj6g3v0184230, Lj0g3v0244279, Lj2g3v1988580, Lj1g3v0415880, Lj4g3v0654670, Lj1g3v4579370, Lj0g3v0257319, Lj4g3v1329670, Lj2g3v1349510, Lj2g3v0632200, Lj2g3v2000330, Lj0g3v0102179, Lj2g3v1968450, Lj3g3v1983390, Lj1g3v1008760, Lj0g3v0274159, Lj0g3v0142639, Lj1g3v1092690, Lj5g3v1014850, Lj2g3v2087790, Lj1g3v4482340,
Lj4g3v1893130, Lj1g3v2979250, Lj0g3v0038569, Lj4g3v1332820, Lj1g3v5062640, Lj5g3v1774990, Lj2g3v0440390, Lj3g3v0824770, Lj4g3v2805820, Lj0g3v0150399, Lj5g3v2237550, Lj1g3v1787640, Lj2g3v2001500, Lj3g3v3553800, Lj0g3v0288279, Lj2g3v3104830, Lj4g3v0620270, Lj1g3v0244650, Lj2g3v0146650, Lj1g3v3317330, Lj3g3v0718690, Lj6g3v1008100, Lj5g3v1598300, Lj1g3v0705310, Lj1g3v4899070,
Lj0g3v0016099, Lj0g3v0098139, Lj0g3v0101039, Lj0g3v0003069, Lj1g3v4714090, Lj5g3v0085180, Lj3g3v3187340, Lj1g3v4931630, Lj0g3v0142009, Lj0g3v0005489, Lj0g3v0111959, Lj6g3v1213000, Lj2g3v2986080, Lj0g3v0255199, Lj0g3v0234109, Lj5g3v0408250, Lj5g3v0243280, Lj0g3v0175069, Lj0g3v0022229, Lj0g3v0041309, Lj5g3v1131790, Lj2g3v2001720, Lj1g3v1785530, Lj0g3v0253259, Lj0g3v0107559,
Lj0g3v0034829, Lj0g3v0166469, Lj3g3v0461210, Lj1g3v0263020, Lj2g3v3007420, Lj0g3v0168999, Lj2g3v1659250, Lj0g3v0277929, Lj1g3v2096130, Lj1g3v0948720, Lj0g3v0003739, Lj0g3v0231889, Lj1g3v2035050, Lj3g3v1665680, Lj0g3v0117139, Lj2g3v1989070, Lj0g3v0057489, Lj3g3v0755340, Lj0g3v0286339, Lj4g3v2139650, Lj0g3v0267259, Lj5g3v0511060, Lj2g3v0571630, Lj0g3v0039699, Lj0g3v0163539,
Lj0g3v0073159, Lj0g3v0146099, Lj1g3v3028320, Lj6g3v0508410, Lj0g3v0153499, Lj0g3v0264849, Lj4g3v1316060, Lj0g3v0040129, Lj3g3v2889720, Lj2g3v1873570, Lj0g3v0261929, Lj1g3v0095050, Lj0g3v0283989, Lj3g3v3553810, Lj4g3v2728250, Lj0g3v0070219, Lj4g3v2821260, Lj1g3v0411460, Lj2g3v2522130, Lj0g3v0075739, Lj1g3v0261660, Lj1g3v0786000, Lj0g3v0091409, Lj5g3v1415240, Lj0g3v0190589,
Lj2g3v1022140, Lj4g3v1934510, Lj4g3v1213500, Lj1g3v4434210, Lj0g3v0275619, Lj0g3v0144239, Lj4g3v1000040, Lj2g3v0604230, Lj0g3v0121489, Lj4g3v2020410, Lj1g3v4081770, Lj2g3v2538580, Lj0g3v0039299, Lj1g3v0841600, Lj1g3v0536740, Lj0g3v0270579, Lj0g3v0097169, Lj1g3v1385260, Lj0g3v0221969, Lj2g3v1468410, Lj0g3v0120549, Lj2g3v1659470, Lj0g3v0038019, Lj1g3v1383090, Lj0g3v0077669,
Lj2g3v1035910, Lj0g3v0214069, Lj1g3v1340400, Lj0g3v0112299, Lj3g3v1407510, Lj0g3v0264709, Lj0g3v0002439, Lj0g3v0066679, Lj2g3v1034880, Lj0g3v0216489, Lj2g3v0632530, Lj0g3v0142379, Lj1g3v4083190, Lj5g3v2099730, Lj0g3v0079979, Lj1g3v4454670, Lj3g3v3085570, Lj2g3v1378720, Lj4g3v0338010, Lj0g3v0077219, Lj0g3v0276199, Lj1g3v0948750, Lj3g3v1075170, Lj1g3v3217890, Lj3g3v0681810,
Lj2g3v2003020, Lj4g3v1335570, Lj3g3v3363530, Lj0g3v0089639, Lj1g3v0913200, Lj0g3v0173899, Lj4g3v1896040, Lj0g3v0022529, Lj2g3v2795590, Lj5g3v2056210, Lj0g3v0039029, Lj1g3v3580410, Lj0g3v0035289, Lj2g3v1265080, Lj1g3v1786180, Lj0g3v0179749, Lj0g3v0072819, Lj4g3v0336400, Lj0g3v0283489, Lj0g3v0277119, Lj0g3v0093559, Lj2g3v0690090, Lj0g3v0236609, Lj0g3v0035789, Lj3g3v0718710,
Lj0g3v0272039, Lj3g3v0965780, Lj1g3v3456450, Lj5g3v1811780, Lj4g3v1288490, Lj0g3v0234419, Lj5g3v0670740, Lj0g3v0219219, Lj1g3v0261830, Lj1g3v3105100, Lj6g3v0585850, Lj3g3v0755070, Lj3g3v3776630, Lj0g3v0249459, Lj0g3v0177029, Lj0g3v0094079, Lj2g3v2125840, Lj5g3v1004230, Lj5g3v0614680, Lj4g3v1287350, Lj0g3v0193079, Lj0g3v0246419, Lj2g3v1277560, Lj2g3v1141850, Lj2g3v3105890,
Lj0g3v0034159, Lj1g3v4404420, Lj5g3v2057370, Lj4g3v0633580, Lj1g3v4047260, Lj5g3v1118430, Lj4g3v3031620, Lj0g3v0015059, Lj1g3v0261820, Lj4g3v0280840, Lj4g3v1000030, Lj3g3v0917000, Lj0g3v0111669, Lj3g3v2927390, Lj0g3v0170729, Lj0g3v0256799, Lj5g3v1004160, Lj5g3v0539710, Lj4g3v0280920, Lj0g3v0041209, Lj0g3v0187099, Lj3g3v2283440, Lj0g3v0222569, Lj0g3v0133859, Lj1g3v3975660,
Lj2g3v0777430, Lj0g3v0074249, Lj5g3v0817410, Lj0g3v0077649, Lj6g3v0410610, Lj2g3v2001420, Lj1g3v1289270, Lj5g3v0528870, Lj0g3v0150679, Lj0g3v0263199, Lj6g3v0204570, Lj4g3v1440780, Lj2g3v3007440, Lj6g3v1066040, Lj6g3v1077500, Lj4g3v1107420, Lj3g3v0397050, Lj0g3v0013299, Lj3g3v1664580, Lj4g3v0575510, Lj0g3v0154779, Lj4g3v0070990, Lj0g3v0003869, Lj5g3v0525260, Lj0g3v0211939,
Lj0g3v0164029, Lj4g3v1802310, Lj0g3v0098649, Lj1g3v3255670, Lj4g3v0099340, Lj0g3v0286859, Lj2g3v2365870, Lj5g3v0526590, Lj3g3v2693380, Lj5g3v2113490, Lj0g3v0285049, Lj1g3v3975780, Lj0g3v0134489, Lj4g3v1539400, Lj2g3v0167140, Lj0g3v0278659, Lj0g3v0185029, Lj4g3v1329690, Lj0g3v0173229, Lj2g3v1659390, Lj1g3v3328920, Lj4g3v0484370, Lj0g3v0070319, Lj0g3v0095939, Lj4g3v0340850,
Lj0g3v0123849, Lj0g3v0077119, Lj0g3v0049239, Lj3g3v2027390, Lj1g3v1779040, Lj0g3v0201799, Lj0g3v0055179, Lj2g3v1056990, Lj0g3v0181699, Lj5g3v2030890, Lj4g3v1388930, Lj5g3v0369970, Lj0g3v0119279, Lj5g3v2060740, Lj5g3v1902660, Lj1g3v0841540, Lj0g3v0150149, Lj1g3v2471300, Lj4g3v1893110, Lj1g3v2095990, Lj3g3v2296610, Lj1g3v3182340, Lj0g3v0162159, Lj6g3v1008120, Lj1g3v4002590,
Lj5g3v1697530, Lj2g3v1155410, Lj4g3v3056180, Lj0g3v0147119, Lj3g3v0462310, Lj1g3v0705390, Lj0g3v0180929, Lj4g3v0512450, Lj1g3v4753360, Lj1g3v4668090, Lj4g3v2400800, Lj1g3v0415410, Lj1g3v4578620, Lj6g3v0098620, Lj5g3v2297740, Lj1g3v0593120, Lj0g3v0223919, Lj0g3v0037889, Lj2g3v2136000, Lj0g3v0048049, Lj4g3v0450270, Lj0g3v0272409, Lj1g3v3444270, Lj0g3v0140429, Lj3g3v2577190,
Lj4g3v3015230, Lj1g3v0705410, Lj0g3v0109279, Lj6g3v2232290, Lj2g3v1647760, Lj0g3v0009519, Lj1g3v0261810, Lj4g3v2172590, Lj1g3v0095150, Lj4g3v0451190, Lj4g3v1972090, Lj4g3v2989020, Lj2g3v0039060, Lj0g3v0261869, Lj0g3v0264199, Lj5g3v1927390, Lj0g3v0115369, Lj0g3v0011309, Lj4g3v0338410, Lj0g3v0013489, Lj1g3v1650240, Lj0g3v0208669, Lj3g3v0669110, Lj0g3v0038159, Lj2g3v0286970,
Lj3g3v2691700, Lj6g3v1463950, Lj1g3v2064360, Lj5g3v0931420, Lj1g3v3407660, Lj5g3v0614650, Lj0g3v0097699, Lj1g3v4107050, Lj0g3v0162419, Lj0g3v0017949, Lj0g3v0109559, Lj5g3v1939440, Lj4g3v0575500, Lj0g3v0117969, Lj0g3v0172309, Lj0g3v0247009, Lj2g3v0781590, Lj4g3v2017240, Lj4g3v0633530, Lj0g3v0084679, Lj4g3v3113190, Lj4g3v0166270, Lj5g3v0962340, Lj1g3v4450490, Lj5g3v1498070,
Lj5g3v0526340, Lj1g3v2295250, Lj1g3v1787500, Lj3g3v0428590, Lj2g3v1014240, Lj2g3v0633880, Lj0g3v0154619, Lj6g3v1065830, Lj0g3v0141219, Lj4g3v3114600, Lj3g3v1544540, Lj0g3v0184139, Lj2g3v3372970, Lj3g3v1461460, Lj2g3v0632190, Lj0g3v0060709, Lj1g3v4139590, Lj6g3v1065880, Lj0g3v0032399, Lj0g3v0233719, Lj2g3v1457520, Lj2g3v0063640, Lj1g3v1931330, Lj1g3v0775630, Lj5g3v1016900,
Lj2g3v1438460, Lj4g3v0975530, Lj4g3v1088130, Lj0g3v0040689, Lj0g3v0003559, Lj0g3v0143559, Lj4g3v0473410, Lj5g3v2027220, Lj5g3v2300310, Lj0g3v0038559, Lj1g3v3021140, Lj2g3v2278540, Lj0g3v0104679, Lj5g3v0868190, Lj2g3v2877180, Lj1g3v0095020, Lj0g3v0283069, Lj0g3v0219649, Lj1g3v3646550, Lj6g3v0727710, Lj5g3v0380030, Lj5g3v0296110, Lj3g3v1132370, Lj0g3v0032909, Lj3g3v0115900,
Lj3g3v1404100, Lj5g3v0243290, Lj3g3v0719960, Lj0g3v0040579, Lj0g3v0142519, Lj4g3v2905430, Lj0g3v0184409, Lj4g3v0189710, Lj4g3v2375040, Lj4g3v0654120, Lj2g3v0264140, Lj3g3v2297640, Lj0g3v0275849, Lj0g3v0199459, Lj4g3v2501640, Lj1g3v1318130, Lj1g3v2994500, Lj4g3v1333570, Lj3g3v0065500, Lj6g3v1618300, Lj0g3v0155889, Lj4g3v2976870, Lj6g3v1371830, Lj2g3v0167150, Lj5g3v2045730,
Lj0g3v0224649, Lj3g3v2850090, Lj4g3v2400720, Lj0g3v0080589, Lj1g3v3028310, Lj5g3v0510940, Lj0g3v0220559, Lj6g3v1918220, Lj4g3v1316050, Lj0g3v0253899, Lj3g3v3725550, Lj1g3v2596950, Lj3g3v3326030, Lj3g3v3523890, Lj0g3v0088629, Lj3g3v0916990, Lj2g3v0632670, Lj4g3v1212390, Lj0g3v0140229, Lj3g3v1075160, Lj0g3v0226019, Lj0g3v0077069, Lj2g3v2017380, Lj4g3v1202030, Lj2g3v0636900,
Lj2g3v1550060, Lj1g3v3892340, Lj3g3v0139620, Lj0g3v0245449, Lj2g3v1392650, Lj1g3v1815500, Lj1g3v3975250, Lj0g3v0023999, Lj0g3v0181469, Lj0g3v0164539, Lj2g3v3319560, Lj1g3v1079550, Lj0g3v0037029, Lj0g3v0164769, Lj0g3v0014159, Lj0g3v0224029, Lj3g3v0964200, Lj0g3v0093939, Lj1g3v1317010, Lj3g3v0428830, Lj3g3v2635560, Lj1g3v0268980, Lj2g3v0632150, Lj1g3v4275520, Lj0g3v0221749,
Lj6g3v0528530, Lj0g3v0186669, Lj4g3v0620200, Lj1g3v4790870, Lj4g3v0096290, Lj3g3v0938090, Lj0g3v0082189, Lj6g3v0669970, Lj0g3v0142999, Lj1g3v0786400, Lj2g3v1550050, Lj0g3v0046319, Lj2g3v1438430, Lj1g3v2581150, Lj5g3v1015060, Lj1g3v4241100, Lj1g3v0589900, Lj1g3v2808010, Lj0g3v0256779, Lj0g3v0163549, Lj5g3v1168750, Lj1g3v3834090, Lj0g3v0233879, Lj6g3v2274480, Lj0g3v0048119,
Lj0g3v0098659, Lj1g3v4931640, Lj0g3v0118589, Lj6g3v1065910, Lj1g3v0594750, Lj0g3v0282669, Lj2g3v0911900, Lj0g3v0258119, Lj1g3v3750620, Lj0g3v0255769, Lj2g3v0088850, Lj2g3v2376990, Lj0g3v0143679, Lj0g3v0023989, Lj0g3v0017899, Lj2g3v2691260, Lj2g3v1105380, Lj0g3v0090809, Lj6g3v1493510, Lj1g3v0415750, Lj0g3v0191119, Lj2g3v2002690, Lj5g3v2215030, Lj3g3v1855730, Lj5g3v1749280,
Lj6g3v1049130, Lj0g3v0074039, Lj2g3v1045950, Lj0g3v0275019, Lj0g3v0185269, Lj0g3v0263329, Lj4g3v1736140, Lj1g3v0426480, Lj1g3v4434350, Lj1g3v0415130, Lj0g3v0138579, Lj1g3v4728940, Lj3g3v2315220, Lj0g3v0061139, Lj5g3v0706700, Lj4g3v0758060, Lj0g3v0145859, Lj0g3v0032699, Lj2g3v0932670, Lj0g3v0109219, Lj0g3v0161059, Lj4g3v2847410, Lj0g3v0048559, Lj0g3v0221009, Lj5g3v2133790,
Lj2g3v1377650, Lj0g3v0249419, Lj3g3v0860600, Lj0g3v0115339

Regulon: Lj1g3v3116640 targets
